A KEGG organism pathway
Organism: Acidiphilium multivorum (Prokaryotes > Bacteria > Alphaproteobacteria > Acidiphilium)
The steps and any description are KEGG's general ones. This genome's genes are matched to them by orthology.
Only part of this genome's gene assignments is listed here.

## Reaction sequence 1
1) 5-Phospho-alpha-D-ribose 1-diphosphate + L-Glutamine => 5-Phosphoribosylamine. 5-Phosphoribosylamine + Diphosphate + L-Glutamate <=> L-Glutamine + 5-Phospho-alpha-D-ribose 1-diphosphate + H2O (R01072, EC 2.4.2.14). Catalysed by amidophosphoribosyltransferase: purF (ACMV_05000).
2) 5-Phosphoribosylamine => 5'-Phosphoribosylglycinamide. ATP + 5-Phosphoribosylamine + Glycine <=> ADP + Orthophosphate + 5'-Phosphoribosylglycinamide (R04144, EC 6.3.4.13). Catalysed by phosphoribosylamine---glycine ligase: purD (ACMV_13760).
3) 5'-Phosphoribosylglycinamide => 5'-Phosphoribosyl-N-formylglycinamide. 10-Formyltetrahydrofolate + 5'-Phosphoribosylglycinamide <=> Tetrahydrofolate + 5'-Phosphoribosyl-N-formylglycinamide (R04325, EC 2.1.2.2). Catalysed by phosphoribosylglycinamide formyltransferase 1: purN (ACMV_28610).
4) 5'-Phosphoribosyl-N-formylglycinamide => 2-(Formamido)-N1-(5'-phosphoribosyl)acetamidine. ATP + 5'-Phosphoribosyl-N-formylglycinamide + L-Glutamine + H2O <=> ADP + Orthophosphate + 2-(Formamido)-N1-(5'-phosphoribosyl)acetamidine + L-Glutamate (R04463, EC 6.3.5.3). Catalysed by phosphoribosylformylglycinamidine synthase subunit PurS: purS (ACMV_04870); phosphoribosylformylglycinamidine synthase subunit PurQ / glutaminase: purQ (ACMV_29900); phosphoribosylformylglycinamidine synthase subunit PurL: purL (ACMV_29910).
5) 2-(Formamido)-N1-(5'-phosphoribosyl)acetamidine => Aminoimidazole ribotide. ATP + 2-(Formamido)-N1-(5'-phosphoribosyl)acetamidine <=> ADP + Orthophosphate + Aminoimidazole ribotide (R04208, EC 6.3.3.1). Catalysed by phosphoribosylformylglycinamidine cyclo-ligase: purM (ACMV_28600).
6) Aminoimidazole ribotide => 5-Carboxyamino-1-(5-phospho-D-ribosyl)imidazole. ATP + Aminoimidazole ribotide + HCO3- <=> ADP + Orthophosphate + 5-Carboxyamino-1-(5-phospho-D-ribosyl)imidazole (R07404, EC 6.3.4.18). Catalysed by 5-(carboxyamino)imidazole ribonucleotide synthase: purK (ACMV_16550).
7) 5-Carboxyamino-1-(5-phospho-D-ribosyl)imidazole <=> 1-(5-Phospho-D-ribosyl)-5-amino-4-imidazolecarboxylate (R07405, EC 5.4.99.18). Catalysed by 5-(carboxyamino)imidazole ribonucleotide mutase: purE (ACMV_16540).
8) 1-(5-Phospho-D-ribosyl)-5-amino-4-imidazolecarboxylate <=> 1-(5'-Phosphoribosyl)-5-amino-4-(N-succinocarboxamide)-imidazole. ATP + 1-(5-Phospho-D-ribosyl)-5-amino-4-imidazolecarboxylate + L-Aspartate <=> ADP + Orthophosphate + 1-(5'-Phosphoribosyl)-5-amino-4-(N-succinocarboxamide)-imidazole (R04591, EC 6.3.2.6). Catalysed by phosphoribosylaminoimidazole-succinocarboxamide synthase: purC (ACMV_04880).
9) 1-(5'-Phosphoribosyl)-5-amino-4-(N-succinocarboxamide)-imidazole <=> 1-(5'-Phosphoribosyl)-5-amino-4-imidazolecarboxamide. 1-(5'-Phosphoribosyl)-5-amino-4-(N-succinocarboxamide)-imidazole <=> Fumarate + 1-(5'-Phosphoribosyl)-5-amino-4-imidazolecarboxamide (R04559, EC 4.3.2.2). Catalysed by adenylosuccinate lyase: purB (ACMV_33630).
10) 1-(5'-Phosphoribosyl)-5-amino-4-imidazolecarboxamide => 1-(5'-Phosphoribosyl)-5-formamido-4-imidazolecarboxamide. 10-Formyltetrahydrofolate + 1-(5'-Phosphoribosyl)-5-amino-4-imidazolecarboxamide <=> Tetrahydrofolate + 1-(5'-Phosphoribosyl)-5-formamido-4-imidazolecarboxamide (R04560, EC 2.1.2.3). Catalysed by phosphoribosylaminoimidazolecarboxamide formyltransferase / IMP cyclohydrolase: purH (ACMV_00270).
11) 1-(5'-Phosphoribosyl)-5-formamido-4-imidazolecarboxamide <=> IMP. IMP + H2O <=> 1-(5'-Phosphoribosyl)-5-formamido-4-imidazolecarboxamide (R01127, EC 3.5.4.10). Catalysed by phosphoribosylaminoimidazolecarboxamide formyltransferase / IMP cyclohydrolase: purH.

## Reaction sequence 2
1) IMP => Xanthosine 5'-phosphate. IMP + NAD+ + H2O <=> Xanthosine 5'-phosphate + NADH + H+ (R01130, EC 1.1.1.205). Catalysed by IMP dehydrogenase: guaB (ACMV_07120).
2) Xanthosine 5'-phosphate => GMP. ATP + Xanthosine 5'-phosphate + Ammonia <=> AMP + Diphosphate + GMP (R01230, EC 6.3.5.2). Catalysed by GMP synthase (glutamine-hydrolysing): guaA (ACMV_09880). Alternatively: ATP + Xanthosine 5'-phosphate + L-Glutamine + H2O <=> AMP + Diphosphate + GMP + L-Glutamate (R01231, EC 6.3.5.2). Catalysed by GMP synthase (glutamine-hydrolysing): guaA.
3) GMP <=> GDP. ATP + GMP <=> ADP + GDP (R00332, EC 2.7.4.8). Catalysed by guanylate kinase: gmk (ACMV_14940).
4) GDP <=> GTP. ATP + GDP <=> ADP + GTP (R00330, EC 2.7.4.6). Catalysed by nucleoside-diphosphate kinase: ndk (ACMV_13570).

## Reaction sequence 3
1) IMP => N6-(1,2-Dicarboxyethyl)-AMP. GTP + IMP + L-Aspartate <=> GDP + Orthophosphate + N6-(1,2-Dicarboxyethyl)-AMP (R01135, EC 6.3.4.4). Catalysed by adenylosuccinate synthase: purA (ACMV_31160).
2) N6-(1,2-Dicarboxyethyl)-AMP => AMP. N6-(1,2-Dicarboxyethyl)-AMP <=> Fumarate + AMP (R01083, EC 4.3.2.2). Catalysed by adenylosuccinate lyase: purB.
3) AMP <=> ADP. ATP + AMP <=> 2 ADP (R00127, EC 2.7.4.3). Catalysed by adenylate kinase: adk (ACMV_21690).
4) ADP <=> ATP. ATP + NDP <=> ADP + Nucleoside triphosphate (R00331, EC 2.7.4.6). Catalysed by nucleoside-diphosphate kinase: ndk.

## Reaction sequence 4
1) ADP => dADP. dADP + Thioredoxin disulfide + H2O <=> Thioredoxin + ADP (R02017, EC 1.17.4.1). Catalysed by ribonucleoside-diphosphate reductase beta chain: nrdB (ACMV_11340).
2) dADP <=> dATP. ATP + dADP <=> ADP + dATP (R01137, EC 2.7.4.6). Catalysed by nucleoside-diphosphate kinase: ndk.
3) New starting compound: GDP => dGDP. dGDP + Thioredoxin disulfide + H2O <=> GDP + Thioredoxin (R02019, EC 1.17.4.1). Catalysed by ribonucleoside-diphosphate reductase beta chain: nrdB.
4) dGDP <=> dGTP. ATP + dGDP <=> ADP + dGTP (R01857, EC 2.7.4.6). Catalysed by nucleoside-diphosphate kinase: ndk.
5) New starting compound: CDP => dCDP. dCDP + Thioredoxin disulfide + H2O <=> Thioredoxin + CDP (R02024, EC 1.17.4.1). Catalysed by ribonucleoside-diphosphate reductase beta chain: nrdB.
6) dCDP => dCTP. ATP + dCDP <=> ADP + dCTP (R02326, EC 2.7.4.6). Catalysed by nucleoside-diphosphate kinase: ndk.
7) New starting compound: UDP => dUDP. dUDP + Thioredoxin disulfide + H2O <=> Thioredoxin + UDP (R02018, EC 1.17.4.1). Catalysed by ribonucleoside-diphosphate reductase beta chain: nrdB.
8) dUDP => dUTP. ATP + dUDP <=> ADP + dUTP (R02331, EC 2.7.4.6). Catalysed by nucleoside-diphosphate kinase: ndk.

## Reaction sequence 5 (genes listed for only part of it)
1) AMP => IMP. Reaction R00181.
2) IMP => Inosine. Reaction R01126.
3) From the substrate of step 1: AMP => Adenosine. Reaction R00183.
4) Adenosine => Inosine. Adenosine + H2O <=> Inosine + Ammonia (R01560, EC 3.5.4.4). Catalysed by purine-nucleoside/S-methyl-5'-thioadenosine phosphorylase / adenosine deaminase: ACMV_05180.
5) Inosine <=> Hypoxanthine. Inosine + Orthophosphate <=> Hypoxanthine + alpha-D-Ribose 1-phosphate (R01863, EC 2.4.2.1). Catalysed by purine-nucleoside/S-methyl-5'-thioadenosine phosphorylase / adenosine deaminase: ACMV_05180.
6) Hypoxanthine => Xanthine. Hypoxanthine + NAD+ + H2O <=> Xanthine + NADH + H+ (R01768, EC 1.17.1.4). Catalysed by xanthine dehydrogenase YagS FAD-binding subunit: ACMV_07710; xanthine dehydrogenase small subunit: xdhA (ACMV_07410); xanthine dehydrogenase large subunit: xdhB (ACMV_07420); xanthine dehydrogenase YagT iron-sulfur-binding subunit: ACMV_05860, ACMV_07690.
7) Xanthine => Urate. Xanthine + NAD+ + H2O <=> Urate + NADH + H+ (R02103, EC 1.17.1.4). Catalysed by xanthine dehydrogenase YagS FAD-binding subunit: ACMV_07710; xanthine dehydrogenase small subunit: xdhA; xanthine dehydrogenase large subunit: xdhB; xanthine dehydrogenase YagT iron-sulfur-binding subunit: ACMV_05860, ACMV_07690.

## Reaction sequence 6 (genes listed for only part of it)
1) GMP => Guanosine. Reaction R01227.
2) Guanosine <=> Guanine. Guanosine + Orthophosphate <=> Guanine + alpha-D-Ribose 1-phosphate (R02147, EC 2.4.2.1). Catalysed by purine-nucleoside/S-methyl-5'-thioadenosine phosphorylase / adenosine deaminase: ACMV_05180.
3) Guanine => Xanthine. Guanine + H2O <=> Xanthine + Ammonia (R01676, EC 3.5.4.3). Catalysed by guanine deaminase: guaD (ACMV_07480).
4) Xanthine => Urate. Reaction R02103 (ACMV_07710, xdhA, xdhB, ACMV_05860, ACMV_07690), as in step 7 of reaction sequence 5.

## Further reactions
- 5-Hydroxyisourate => 5-Hydroxy-2-oxo-4-ureido-2,5-dihydro-1H-imidazole-5-carboxylate. 5-Hydroxyisourate + H2O <=> 5-Hydroxy-2-oxo-4-ureido-2,5-dihydro-1H-imidazole-5-carboxylate (R06601, EC 3.5.2.17). Catalysed by 5-hydroxyisourate hydrolase: ACMV_07440.
- 5-Hydroxy-2-oxo-4-ureido-2,5-dihydro-1H-imidazole-5-carboxylate => (S)-Allantoin. 5-Hydroxy-2-oxo-4-ureido-2,5-dihydro-1H-imidazole-5-carboxylate <=> (S)-Allantoin + CO2 (R06604, EC 4.1.1.97). Catalysed by 2-oxo-4-hydroxy-4-carboxy-5-ureidoimidazoline decarboxylase: ACMV_07460.
- D-Ribose 5-phosphate => 5-Phospho-alpha-D-ribose 1-diphosphate. ATP + D-Ribose 5-phosphate <=> AMP + 5-Phospho-alpha-D-ribose 1-diphosphate (R01049, EC 2.7.6.1). Catalysed by ribose-phosphate pyrophosphokinase: prs (ACMV_02650), prs (ACMV_23030).
- 1-(5'-Phosphoribosyl)-5-amino-4-imidazolecarboxamide <=> 5-Amino-4-imidazolecarboxyamide. 1-(5'-Phosphoribosyl)-5-amino-4-imidazolecarboxamide + Diphosphate <=> 5-Amino-4-imidazolecarboxyamide + 5-Phospho-alpha-D-ribose 1-diphosphate (R04378, EC 2.4.2.7). Catalysed by adenine phosphoribosyltransferase: apt (ACMV_04960).
- dAMP <=> dADP. ATP + dAMP <=> ADP + dADP (R01547, EC 2.7.4.3). Catalysed by adenylate kinase: adk.
- AMP <=> Adenine. AMP + Diphosphate <=> Adenine + 5-Phospho-alpha-D-ribose 1-diphosphate (R00190, EC 2.4.2.7). Catalysed by adenine phosphoribosyltransferase: apt.
- Adenosine <=> Adenine. Adenosine + Orthophosphate <=> Adenine + alpha-D-Ribose 1-phosphate (R01561, EC 2.4.2.1). Catalysed by purine-nucleoside/S-methyl-5'-thioadenosine phosphorylase / adenosine deaminase: ACMV_05180.
- Xanthine => Xanthosine 5'-phosphate. Xanthosine 5'-phosphate + Diphosphate <=> Xanthine + 5-Phospho-alpha-D-ribose 1-diphosphate (R02142, EC 2.4.2.22). Catalysed by xanthine phosphoribosyltransferase: gpt (ACMV_30770).
- Allantoate => (S)-Ureidoglycine. Allantoate + H2O <=> (S)-Ureidoglycine + Ammonia + CO2 (R02423, EC 3.5.3.9). Catalysed by allantoate deiminase: amaB (ACMV_07350).
- ATP => AMP. ATP + H2O <=> AMP + Diphosphate (R00087, EC 3.6.1.9). Catalysed by nucleoside triphosphate diphosphatase: ACMV_18040.
- ATP => dATP. ATP + Formate <=> dATP + CO2 + H2O (R11634, EC 1.1.98.6). Catalysed by ribonucleoside-triphosphate reductase (formate): nrdD (ACMV_P3_00310).
- Guanine => GMP. GMP + Diphosphate <=> Guanine + 5-Phospho-alpha-D-ribose 1-diphosphate (R01229, EC 2.4.2.22). Catalysed by xanthine phosphoribosyltransferase: gpt.
- dGMP <=> dGDP. ATP + dGMP <=> ADP + dGDP (R02090, EC 2.7.4.8). Catalysed by guanylate kinase: gmk.
- N6-Succino-2-amino-2'-deoxyadenylate => dZMP. N6-Succino-2-amino-2'-deoxyadenylate <=> dZMP + Fumarate (R12851, EC 4.3.2.2). Catalysed by adenylosuccinate lyase: purB.
- dZMP => dZDP. dZMP + ATP <=> dZDP + ADP (R12852, EC 2.7.4.8). Catalysed by guanylate kinase: gmk.
- dZDP => dZTP. dZDP + ATP <=> dZTP + ADP (R12853, EC 2.7.4.6). Catalysed by nucleoside-diphosphate kinase: ndk.
- dGTP => Deoxyguanosine. dGTP + H2O <=> Deoxyguanosine + Triphosphate (R01856, EC 3.1.5.1). Catalysed by dGTPase: ACMV_09390.
- GTP => GMP. GTP + H2O <=> GMP + Diphosphate (R00426, EC 3.6.1.9). Catalysed by nucleoside triphosphate diphosphatase: ACMV_18040.
- GTP => Guanosine 3'-diphosphate 5'-triphosphate. ATP + GTP <=> AMP + Guanosine 3'-diphosphate 5'-triphosphate (R00429, EC 2.7.6.5). Catalysed by GTP diphosphokinase / guanosine-3',5'-bis(diphosphate) 3'-diphosphatase: relA (ACMV_06050).
- Guanosine 3',5'-bis(diphosphate) <=> GDP. Guanosine 3',5'-bis(diphosphate) + H2O <=> GDP + Diphosphate (R00336, EC 3.1.7.2). Catalysed by GTP diphosphokinase / guanosine-3',5'-bis(diphosphate) 3'-diphosphatase: relA.
- GTP => dGTP. GTP + Formate <=> dGTP + CO2 + H2O (R11633, EC 1.1.98.6). Catalysed by ribonucleoside-triphosphate reductase (formate): nrdD.
- IDP <=> ITP. ATP + IDP <=> ADP + ITP (R00722, EC 2.7.4.6). Catalysed by nucleoside-diphosphate kinase: ndk.
- ITP => IMP. ITP + H2O <=> IMP + Diphosphate (R00720, EC 3.6.1.66, 3.6.1.8). Catalysed by nucleoside triphosphate diphosphatase: ACMV_18040.
- dIDP <=> dITP. ATP + dIDP <=> ADP + dITP (R03530, EC 2.7.4.6). Catalysed by nucleoside-diphosphate kinase: ndk.
- Sulfate => Adenylyl sulfate. ATP + Sulfate <=> Diphosphate + Adenylyl sulfate (R00529, EC 2.7.7.4). Catalysed by bifunctional enzyme CysN/CysC: cysN_cysC (ACMV_13650); sulfate adenylyltransferase subunit 2: cysD (ACMV_13640).
- Adenylyl sulfate => 3'-Phosphoadenylyl sulfate. ATP + Adenylyl sulfate <=> ADP + 3'-Phosphoadenylyl sulfate (R00509, EC 2.7.1.25). Catalysed by bifunctional enzyme CysN/CysC: cysN_cysC.

The pathway described above: Purine metabolism - Acidiphilium multivorum
KEGG pathway amv00230
Class: Metabolism > Nucleotide metabolism

## Modules complete in this genome
- De novo purine biosynthesis, PRPP + glutamine => IMP (M00048)
- Adenine ribonucleotide biosynthesis, IMP => ADP,ATP (M00049)
- Guanine ribonucleotide biosynthesis, IMP => GDP,GTP (M00050)
- PRPP biosynthesis, ribose-5P => PRPP (M00005)
